A KEGG organism pathway
Organism: Curtobacterium pomorum (Prokaryotes > Bacteria > Actinomycetota > Curtobacterium)
Projected from a reference pathway through KEGG orthologs, so not all of it need apply to this organism.
Only part of this genome's gene assignments is listed here.

Reaction sequence 1 (genes listed for only part of it):
1) D-Glyceraldehyde 3-phosphate + Pyruvate <=> 1-Deoxy-D-xylulose 5-phosphate. Reaction R05636.
2) 1-Deoxy-D-xylulose 5-phosphate => 2-C-Methyl-D-erythritol 4-phosphate. 2-C-Methyl-D-erythritol 4-phosphate + NADP+ <=> 1-Deoxy-D-xylulose 5-phosphate + NADPH + H+ (R05688, EC 1.1.1.267). Catalysed by 1-deoxy-D-xylulose-5-phosphate reductoisomerase: dxr (ACGH48_11010).
3) 2-C-Methyl-D-erythritol 4-phosphate => 4-(Cytidine 5'-diphospho)-2-C-methyl-D-erythritol. 2-C-Methyl-D-erythritol 4-phosphate + CTP <=> 4-(Cytidine 5'-diphospho)-2-C-methyl-D-erythritol + Diphosphate (R05633, EC 2.7.7.60). Catalysed by 2-C-methyl-D-erythritol 4-phosphate cytidylyltransferase / 2-C-methyl-D-erythritol 2,4-cyclodiphosphate synthase: ispD (ACGH48_16630).
4) 4-(Cytidine 5'-diphospho)-2-C-methyl-D-erythritol => 2-Phospho-4-(cytidine 5'-diphospho)-2-C-methyl-D-erythritol. Reaction R05634.
5) 2-Phospho-4-(cytidine 5'-diphospho)-2-C-methyl-D-erythritol => 2-C-Methyl-D-erythritol 2,4-cyclodiphosphate. 2-Phospho-4-(cytidine 5'-diphospho)-2-C-methyl-D-erythritol <=> 2-C-Methyl-D-erythritol 2,4-cyclodiphosphate + CMP (R05637, EC 4.6.1.12). Catalysed by 2-C-methyl-D-erythritol 4-phosphate cytidylyltransferase / 2-C-methyl-D-erythritol 2,4-cyclodiphosphate synthase: ispD.
6) 2-C-Methyl-D-erythritol 2,4-cyclodiphosphate => 1-Hydroxy-2-methyl-2-butenyl 4-diphosphate. 2-C-Methyl-D-erythritol 2,4-cyclodiphosphate + 2 Reduced ferredoxin <=> 1-Hydroxy-2-methyl-2-butenyl 4-diphosphate + H2O + 2 Oxidized ferredoxin (R08689, EC 1.17.7.1). Catalysed by (E)-4-hydroxy-3-methylbut-2-enyl-diphosphate synthase: ispG (ACGH48_10990). Alternatively: 1-Hydroxy-2-methyl-2-butenyl 4-diphosphate + H2O + Oxidized flavodoxin <=> 2-C-Methyl-D-erythritol 2,4-cyclodiphosphate + Reduced flavodoxin (R10859, EC 1.17.7.3). Catalysed by (E)-4-hydroxy-3-methylbut-2-enyl-diphosphate synthase: ispG.
7) 1-Hydroxy-2-methyl-2-butenyl 4-diphosphate => Isopentenyl diphosphate. Reaction R05884.
8) Isopentenyl diphosphate <=> Dimethylallyl diphosphate. Reaction R01123.

Further reactions:
(R)-Mevalonate => (R)-5-Phosphomevalonate. ATP + (R)-Mevalonate <=> ADP + (R)-5-Phosphomevalonate (R02245, EC 2.7.1.36). Catalysed by mevalonate kinase: mvk (ACGH48_15500).

Name of this pathway: Terpenoid backbone biosynthesis - Curtobacterium pomorum
KEGG pathway cpom00900
Class: Metabolism > Metabolism of terpenoids and polyketides

Terpenoids, also known as isoprenoids, are a large class of natural products consisting of isoprene (C5) units. There are two biosynthetic pathways, the mevalonate pathway and the non-mevalonate pathway or the MEP/DOXP pathway, for the terpenoid building blocks: isopentenyl diphosphate (IPP) and dimethylallyl diphosphate (DMAPP). The action of prenyltransferases then generates higher-order building blocks: geranyl diphosphate (GPP), farsenyl diphosphate (FPP), and geranylgeranyl diphosphate (GGPP), which are the precursors of monoterpenoids (C10), sesquiterpenoids (C15), and diterpenoids (C20), respectively. Condensation of these building blocks gives rise to the precursors of sterols (C30) and carotenoids (C40). The MEP/DOXP pathway is absent in higher animals and fungi, but in green plants the MEP/DOXP and mevalonate pathways co-exist in separate cellular compartments. The MEP/DOXP pathway, operating in the plastids, is responsible for the formation of essential oil monoterpenes and linalyl acetate, some sesquiterpenes, diterpenes, and carotenoids and phytol. The mevalonate pathway, operating in the cytosol, gives rise to triterpenes, sterols, and most sesquiterpenes.

Modules complete in this genome:
C5 isoprenoid biosynthesis, non-mevalonate pathway (M00096)
